Oxidative phosphorylation in Asticcacaulis benevestitus DSM 16100 = ATCC BAA-896

Class: Energy metabolism. Proteins placed by automatic annotation (unreviewed entries).

Member: cytochrome-c oxidase (EC 7.1.1.9). Genes: ABENE_17790 (V4PFK7)
  4 Fe(II)-[cytochrome c] + O2 + 8 H(+)(in) = 4 Fe(III)-[cytochrome c] + 2 H2O + 4 H(+)(out) [RHEA:11436]
